GMP biosynthesis in Cephaloticoccus primus

Class: Purine metabolism. Proteins placed by automatic annotation (unreviewed entries).

Sub-pathway: GMP from XMP (L-Gln route)
Step 1 of 1: GMP synthase (glutamine-hydrolyzing) (EC 6.3.5.2). Genes: guaA (AXK11_00715, A0A139SJR3)
  XMP + L-glutamine + ATP + H2O = GMP + L-glutamate + AMP + diphosphate + 2 H(+) [RHEA:11680]
